A KEGG organism pathway
Organism: Carassius auratus (goldfish) (Eukaryotes > Animals > Fishes > Cypriniformes)
Genes are placed on KEGG's reference pathway by orthology. The organism may not use every step.

[Reactions]
2-Oxo-3-hydroxy-4-phosphobutanoate <=> O-Phospho-4-hydroxy-L-threonine. O-Phospho-4-hydroxy-L-threonine + 2-Oxoglutarate <=> 2-Oxo-3-hydroxy-4-phosphobutanoate + L-Glutamate (R05085, EC 2.6.1.52). Catalysed by phosphoserine aminotransferase: 113085299, psat1 (113094279).
Pyridoxine phosphate => Pyridoxal phosphate. Pyridoxine phosphate + Oxygen <=> Hydrogen peroxide + Pyridoxal phosphate (R00278, EC 1.4.3.5). Catalysed by pyridoxamine 5'-phosphate oxidase: pnpo (113111485).
Pyridoxal => Pyridoxal phosphate. ATP + Pyridoxal <=> ADP + Pyridoxal phosphate (R00174, EC 2.7.1.35). Catalysed by pyridoxine kinase: pdxka (113053484), 113067183, 113074034, 113098208.
Pyridoxal phosphate => Pyridoxal. Pyridoxal phosphate + H2O <=> Pyridoxal + Orthophosphate (R00173, EC 3.1.3.74). Catalysed by pyridoxal phosphatase: pdxp (113110154); pyridoxal phosphate phosphatase PHOSPHO2: 113050970, phospho2 (113090946).
Pyridoxal => 4-Pyridoxate. Pyridoxal + Oxygen + H2O <=> 4-Pyridoxate + Hydrogen peroxide (R01709, EC 1.2.3.1). Catalysed by aldehyde oxidase: aox5 (113040179), aox6 (113064802).
Pyridoxine <=> Pyridoxal. Pyridoxine + Oxygen <=> Pyridoxal + Hydrogen peroxide (R01711, EC 1.4.3.5). Catalysed by pyridoxamine 5'-phosphate oxidase: pnpo.
Pyridoxine => Pyridoxine phosphate. ATP + Pyridoxine <=> ADP + Pyridoxine phosphate (R01909, EC 2.7.1.35). Catalysed by pyridoxine kinase: pdxka, 113067183, 113074034, 113098208.
Pyridoxine phosphate => Pyridoxine. Pyridoxine + Orthophosphate <=> Pyridoxine phosphate + H2O (R01911, EC 3.1.3.74). Catalysed by pyridoxal phosphatase: pdxp; pyridoxal phosphate phosphatase PHOSPHO2: 113050970, phospho2.
Pyridoxamine phosphate => Pyridoxal phosphate. Pyridoxamine phosphate + H2O + Oxygen <=> Pyridoxal phosphate + Ammonia + Hydrogen peroxide (R00277, EC 1.4.3.5). Catalysed by pyridoxamine 5'-phosphate oxidase: pnpo.
Pyridoxamine <=> Pyridoxal. Pyridoxamine + H2O + Oxygen <=> Pyridoxal + Ammonia + Hydrogen peroxide (R01710, EC 1.4.3.5). Catalysed by pyridoxamine 5'-phosphate oxidase: pnpo.
Pyridoxamine => Pyridoxamine phosphate. ATP + Pyridoxamine <=> ADP + Pyridoxamine phosphate (R02493, EC 2.7.1.35). Catalysed by pyridoxine kinase: pdxka, 113067183, 113074034, 113098208.
Pyridoxamine phosphate => Pyridoxamine. Pyridoxamine + Orthophosphate <=> Pyridoxamine phosphate + H2O (R02494, EC 3.1.3.74). Catalysed by pyridoxal phosphatase: pdxp; pyridoxal phosphate phosphatase PHOSPHO2: 113050970, phospho2.

The pathway described above: Vitamin B6 metabolism - Carassius auratus (goldfish)
KEGG pathway caua00750
Class: Metabolism > Metabolism of cofactors and vitamins
